One subsystem of 1802.11 (emmamglass/ProbioticsAndWomensHealth), a genome-scale metabolic model of Mycobacterium farcinogenes: 21 reactions and 76 genes.
The model file names no subsystems; reactions are grouped by the subsystem or pathway that their identifiers have in BiGG, VMH, KEGG or MetaCyc, so a group may be only a fragment of its pathway.
Gene identifiers with a prefix, such as myv:G155_27090, appear to be sequence matches in KEGG and can belong to other species.

- 4-Carboxymuconolactone + H+ -> 3-oxoadipate-enol-lactone + CO2 in the cytosol. 4-Carboxymuconolactone carboxy-lyase (EC 4.1.1.44), encoded by myv:G155_27090 or myv:G155_05135 or adn:Alide_0085 or mft:XA26_53480 or ibu:IB211_02732c or myv:G155_29235 or nbr:O3I_016900 or salf:SMD44_06950 or nog:GKE62_09320 or sphg:AZE99_11660 or myv:G155_20735 or mft:XA26_31750 or mft:XA26_27710 or mdx:BTO20_14905.
- 3-oxoadipate-enol-lactone + H2O <-> 3-Oxoadipate + H+ in the cytosol. 4-Carboxymethylbut-3-en-4-olide enol-lactonohydrolase (EC 3.1.1.24), encoded by dmr:Deima_1216 or msm:MSMEG_1897 or strm:M444_06640 or mfla:GO485_27740 or mmar:MODMU_2477 or pgm:PGRAT_28220 or rpj:N234_15830 or psin:CAK95_27020 or abai:IMCC26256_11305 or salf:SMD44_06950 or hhy:Halhy_5648 or ais:BUW96_10740 or pei:H9L10_13890 or pre:PCA10_27170 or paru:CYR75_11730 or sgs:AVL59_26155.
- Hexahydrobenzoic acid + ATP + CoA -> Cyclohexane-1-carboxyl-CoA + AMP + PPi + H+ in the cytosol. rxn03896 (EC 6.2.1.-), encoded by sphp:LH20_19430 or mft:XA26_12520 or paut:Pdca_29220.
- 4-Carboxy-4-hydroxy-2-oxoadipate <-> 4-Oxalomesaconate + H2O in the cytosol. 2-Hydroxy-4-oxobutane-1,2,4-tricarboxylate 2,3-hydro-lyase (EC 4.2.1.83), encoded by gct:GC56T3_2841 or rxy:Rxyl_0201 or sti:Sthe_2849.
- 2,3-Dihydroxybenzoate + H+ -> CO2 + Catechol in the cytosol. 2,3-Dihydroxybenzoate carboxy-lyase (EC 4.1.1.46), encoded by xyk:GT347_17950 or lvs:LOKVESSMR4R_03230.
- O2 + Catechol -> cis,cis-Muconate + 2 H+ in the cytosol. Catechol:oxygen 1,2-oxidoreductase(decyclizing) (EC 1.13.11.1), encoded by msm:MSMEG_1911.
- H+ + cis,cis-Muconate <-> (+)-Muconolactone in the cytosol. 2,5-Dihydro-5-oxofuran-2-acetate lyase (decyclizing) (EC 5.5.1.1), encoded by xar:XB05_19215.
- (+)-Muconolactone -> 3-oxoadipate-enol-lactone in the cytosol. (S)-5-oxo-2,5-dihydrofuran-2-acetate delta3-delat2-isomerase (EC 5.3.3.4), encoded by mgo:AFA91_29395.
- O2 + Catechol -> 2-Hydroxymuconic semialdehyde + H+ in the cytosol. Catechol:oxygen 2,3-oxidoreductase(decyclizing) (EC 1.13.11.2), encoded by daa:AKL17_2941.
- 2-Hydroxymuconic semialdehyde + H2O -> Formate + H+ + Oxopent-4-enoate in the cytosol. 2-Hydroxymuconate-Semialdehyde Formylhydrolase (EC 3.7.1.9), encoded by paga:PAGA_a1999 or hch:HCH_03715 or myo:OEM_07480.
- 3-Hydroxypimelyl-CoA + NAD <-> 3-Ketopimelyl-CoA + NADH + H+ in the cytosol. 3-hydroxypimeloyl-CoA:NAD+ oxidoreductase (EC 1.1.1.259), encoded by cbw:RR42_s3042 or myv:G155_05695.
- 3-Ketopimelyl-CoA + CoA <-> Glutaryl-CoA + Acetyl-CoA in the cytosol. dicarboxylate 3oxoacyl-coa thiolase (c7:0) (EC 2.3.1.-), encoded by myv:G155_20710 or myv:G155_12420 or mthn:4412656_01426 or myv:G155_20900 or mft:XA26_28200 or myv:G155_23055 or myv:G155_22575.
- 2-Hydroxycyclohexane-1-carboxyl-CoA + NAD -> 2-Oxocyclohexane-1-carbonyl-CoA + NADH + H+ in the cytosol. rxn03864 (EC 1.1.1.-), encoded by myv:G155_29715 or myv:G155_20480 or mft:XA26_48830 or myv:G155_01225 or mvq:MYVA_0335 or mye:AB431_20940 or vin:AKJ08_2639 or pkc:PKB_4310 or mft:XA26_59130 or mche:BB28_06810 or msal:DSM43276_01244 or msd:MYSTI_04826.
- NADPH + H+ + Acetoacetyl-CoA <-> NADP + (S)-3-Hydroxybutyryl-CoA in the cytosol. (S)-3-Hydroxybutanoyl-CoA:NADP+ oxidoreductase (EC 1.1.1.157), encoded by myv:G155_25845.
- NADH + O2 + H+ + Benzoate -> cis-1,2-dihydroxybenzoate + NAD in the cytosol. benzoate 1,2-dioxygenase (EC 1.14.12.10), encoded by xau:Xaut_1135 or mdx:BTO20_25635 or mmc:Mmcs_1371 or msm:MSMEG_1907.
- NADPH + O2 + H+ + Benzoate -> NADP + cis-1,2-dihydroxybenzoate in the cytosol. rxn03898 (EC 1.14.12.10), encoded by xau:Xaut_1135 or mdx:BTO20_25635 or mmc:Mmcs_1371 or msm:MSMEG_1907.
- NAD + Pimeloyl-CoA <-> 6-Carboxyhex-2-enoyl-CoA + NADH + H+ in the cytosol. pimeloyl-CoA:NAD+ oxidoreductase (EC 1.3.1.62), encoded by reh:H16_B0372 or adn:Alide_3276 or rme:Rmet_5530.
- 3-Sulfocatechol + H2O + O2 -> 2 H+ + Sulfite + 2-Hydroxymuconate in the cytosol. 2,3-dihydroxybenzenesulfonate 2,3-dioxygenase (EC 1.13.11.2), encoded by daa:AKL17_2941.
- 2-Hydroxymuconate <-> 4-Oxalocrotonate in the cytosol. 4-oxalocrotonate tautomerase (EC 5.3.2.-, 5.3.2.6), encoded by bcep:APZ15_20000.
- Parapyruvate <-> 2 Pyruvate in the cytosol. 4-Hydroxy-4-Methyl-2-Oxoglutarate Pyruvate-Lyase (Pyruvate-Forming) (EC 4.1.3.17), encoded by hhf:E2K99_23450 or stre:GZL_00903.
- 4-Carboxy-4-hydroxy-2-oxoadipate <-> Pyruvate + Oxaloacetate in the cytosol. 4-Carboxy-4-Hydroxy-2-Oxoadipate Oxaloacetate-Lyase (Pyruvate-Forming) (EC 4.1.3.17), encoded by hhf:E2K99_23450 or stre:GZL_00903.

Subsystem: Benzoate degradation